Ribosome - Salvia hispanica (chia)
KEGG pathway shis03010
Organism: Salvia hispanica (chia) (Eukaryotes > Plants > Eudicots > Mint family)
Derived from the reference map by orthology, which does not show that the pathway is active here.
Class: Genetic Information Processing > Translation

Genes
- RPS1 (125191718): 30S ribosomal protein S1, chloroplastic [K02945]
- PDE338 (125202478): protein PIGMENT DEFECTIVE 338, chloroplastic [K02945]
- rps2 (54110944): ribosomal protein S2 [K02967]
- rps3 (54111009): ribosomal protein S3 [K02982]
- rps4 (54110966): ribosomal protein S4 [K02986]
- EMB3113 (125215018): 30S ribosomal protein S5, chloroplastic [K02988]
- 125194084: 37S ribosomal protein MRP17, mitochondrial-like [K02990]
- 125197394: 30S ribosomal protein S6 alpha, chloroplastic-like [K02990]
- 125202159: 30S ribosomal protein S6 alpha, chloroplastic-like [K02990]
- 125215451: uncharacterized protein LOC125215451 [K02990]
- rps7 (54111018): ribosomal protein S7 [K02992]
- rps7 (54111051): ribosomal protein S7 [K02992]
- rps8 (54111006): ribosomal protein S8 [K02994]
- 125187606: 30S ribosomal protein S9, mitochondrial-like isoform X1 [K02996]
- RPS9 (125195886): 30S ribosomal protein S9, chloroplastic [K02996]
- 125213955: 30S ribosomal protein S9, mitochondrial [K02996]
- 125193158: 30S ribosomal protein S10, chloroplastic-like [K02946]
- 125210172: 30S ribosomal protein S10, chloroplastic-like [K02946]
- 125212544: 30S ribosomal protein S10, chloroplastic-like [K02946]
- rps11 (54111003): ribosomal protein S11 [K02948]
- 125213530: probable ribosomal protein S11, mitochondrial [K02948]
- rps12 (54111056): ribosomal protein S12 [K02950]
- rps12 (54110995): ribosomal protein S12 [K02950]
- 125199801: 30S ribosomal protein S12-B, chloroplastic [K02950]
- EMB3137 (125210855): 30S ribosomal protein S13, chloroplastic [K02952]
- rps14 (54110961): ribosomal protein S14 [K02954]
- rps15 (54111040): ribosomal protein S15 [K02956]
- 125204366: 30S ribosomal protein S16-2, chloroplastic/mitochondrial-like [K02959]
- rps16 (54110933): ribosomal protein S16 [K02959]
- 125221868: 30S ribosomal protein S16-2, chloroplastic/mitochondrial-like [K02959]
- RPS17 (125204509): 30S ribosomal protein S17, chloroplastic [K02961]
- 125192561: 30S ribosomal protein S17-like [K02961]
- rps18 (54110993): ribosomal protein S18 [K02963]
- rps19 (54111011): ribosomal protein S19 [K02965]
- PRPS20 (125218627): 30S ribosomal protein S20, chloroplastic [K02968]
- 125207789: uncharacterized protein LOC125207789 [K02970]
- 125189768: 40S ribosomal protein S2-4-like [K02981]
- 125190141: 40S ribosomal protein S2-4-like [K02981]
- 125195868: 40S ribosomal protein S2-4-like [K02981]
- 125193634: 40S ribosomal protein S3-3 [K02985]
- 125193636: 40S ribosomal protein S3-3 [K02985]
- 125209096: 40S ribosomal protein S3-2 [K02985]
- 125214913: 40S ribosomal protein S3-2 [K02985]
- 125185489: 40S ribosomal protein S3a [K02984]
- 125218253: 40S ribosomal protein S3a [K02984]
- 125196718: 40S ribosomal protein S3a-like [K02984]
- 125224321: 40S ribosomal protein S3a-like [K02984]
- 125216850: 40S ribosomal protein S4-1-like [K02987]
- 125207421: 40S ribosomal protein S4-1-like [K02987]
- 125222320: 40S ribosomal protein S4-1 isoform X1 [K02987]
- 125222322: 40S ribosomal protein S4-1-like [K02987]
- 125215565: 40S ribosomal protein S4-1 [K02987]
- 125186205: 40S ribosomal protein S5-like [K02989]
- 125216816: 40S ribosomal protein S5 [K02989]
- 125205932: 40S ribosomal protein S5-like [K02989]
- 125222271: 40S ribosomal protein S5-like [K02989]
- 125215718: 40S ribosomal protein S6 [K02991]
- 125202341: 40S ribosomal protein S6-like [K02991]
- 125205752: 40S ribosomal protein S7-like [K02993]
- 125210626: 40S ribosomal protein S7-like [K02993]
- 125212219: 40S ribosomal protein S7 [K02993]
- 125190808: 40S ribosomal protein S8 [K02995]
- 125216877: 40S ribosomal protein S8-like [K02995]
- 125195917: 40S ribosomal protein S8-like [K02995]
- 125222828: 40S ribosomal protein S8-like [K02995]
- 125186245: 40S ribosomal protein S9-2-like [K02997]
- 125192245: 40S ribosomal protein S9-2-like [K02997]
- 125207565: 40S ribosomal protein S9-2-like [K02997]
- 125207703: 40S ribosomal protein S9-2-like [K02997]
- 125218794: 40S ribosomal protein S9-2 [K02997]
- 125212924: 40S ribosomal protein S10-1-like [K02947]
- 125213326: 40S ribosomal protein S10-1-like isoform X1 [K02947]
- 125213327: 40S ribosomal protein S10-1-like [K02947]
- 125214637: 40S ribosomal protein S10-1-like [K02947]
- 125188844: 40S ribosomal protein S11-2 [K02949]
- 125218261: 40S ribosomal protein S11-2-like [K02949]
- 125211870: 40S ribosomal protein S11-like [K02949]
- 125190361: 40S ribosomal protein S12-like [K02951]
- 125205805: 40S ribosomal protein S12-like [K02951]
- 125217582: 40S ribosomal protein S12-like [K02951]
- 125204475: 40S ribosomal protein S13-like [K02953]
- 125216855: 40S ribosomal protein S13-like [K02953]
- 125196818: 40S ribosomal protein S13 [K02953]
- 125212199: 40S ribosomal protein S13-2 [K02953]
- 125222415: 40S ribosomal protein S13 [K02953]
- 125206526: 40S ribosomal protein S14-3 [K02955]
- 125217760: 40S ribosomal protein S14-3 [K02955]
- 125211023: 40S ribosomal protein S14-3 [K02955]
- 125205945: 40S ribosomal protein S15-4 [K02958]
- 125194229: 40S ribosomal protein S15 [K02958]
- 125201917: 40S ribosomal protein S15-4-like [K02958]
- 125191377: 40S ribosomal protein S15a-like [K02957]
- 125204355: 40S ribosomal protein S15a-5-like [K02957]
- 125219135: 40S ribosomal protein S15a [K02957]
- 125213904: 40S ribosomal protein S15a [K02957]
- 125202063: 40S ribosomal protein S15a-like [K02957]
- 125191969: 40S ribosomal protein S16-like [K02960]
- 125196020: 40S ribosomal protein S16 [K02960]
- 125218519: 40S ribosomal protein S16 [K02960]
- 125211222: 40S ribosomal protein S16-like [K02960]
- 125223368: 40S ribosomal protein S16-like [K02960]
- 125213694: 40S ribosomal protein S17-like [K02962]
- 125213695: 40S ribosomal protein S17-2-like [K02962]
- 125202554: 40S ribosomal protein S17-like [K02962]
- 125186683: 40S ribosomal protein S18-like [K02964]
- 125206398: 40S ribosomal protein S18 [K02964]
- 125217896: 40S ribosomal protein S18 [K02964]
- 125199907: 40S ribosomal protein S18 [K02964]
- 125204000: 40S ribosomal protein S18 [K02964]
- 125205139: 40S ribosomal protein S19-3 [K02966]
- 125196905: 40S ribosomal protein S19-1-like [K02966]
- 125203584: 40S ribosomal protein S19-3-like [K02966]
- 125186725: 40S ribosomal protein S20-2-like [K02969]
- 125204450: 40S ribosomal protein S20-2 [K02969]
- 125216925: 40S ribosomal protein S20-2-like [K02969]
- 125195213: 40S ribosomal protein S20-2-like [K02969]
- 125210634: 40S ribosomal protein S20-2 [K02969]
- 125192929: 40S ribosomal protein S21-2 [K02971]
- 125217985: 40S ribosomal protein S21-2-like [K02971]
- 125219386: 40S ribosomal protein S21-2-like [K02971]
- 125203901: 40S ribosomal protein S21-2-like [K02971]
- 125207929: 40S ribosomal protein S23-like [K02973]
- 125210712: 40S ribosomal protein S23-like [K02973]
- 125219013: 40S ribosomal protein S23 [K02973]
- 125219616: 40S ribosomal protein S23 [K02973]
- 125212398: 40S ribosomal protein S23 [K02973]
- 125205598: 40S ribosomal protein S24-1 [K02974]
- 125221539: 40S ribosomal protein S24-1-like [K02974]
- 125221540: 40S ribosomal protein S24-1 [K02974]
- 125204001: 40S ribosomal protein S24-1 [K02974]
- 125186756: 40S ribosomal protein S25 [K02975]
- 125211213: 40S ribosomal protein S25-2 [K02975]
- 125218798: 40S ribosomal protein S25-2 [K02975]
- 125188170: 40S ribosomal protein S26-1-like [K02976]
- 125212250: 40S ribosomal protein S26-1-like [K02976]
- 125187307: 40S ribosomal protein S27-2-like [K02978]
- 125187466: 40S ribosomal protein S27-2-like [K02978]
- 125206362: 40S ribosomal protein S27-2-like [K02978]
- 125209868: 40S ribosomal protein S27-2-like [K02978]
- 125210906: 40S ribosomal protein S27-2-like [K02978]
- 125213055: 40S ribosomal protein S27-2 [K02978]
- 125205769: ubiquitin-40S ribosomal protein S27a [K02977]
- 125210793: ubiquitin-40S ribosomal protein S27a-like [K02977]
- 125198777: ubiquitin-40S ribosomal protein S27a-like [K02977]
- 125212565: ubiquitin-40S ribosomal protein S27a [K02977]
- 125223029: ubiquitin-40S ribosomal protein S27a-like [K02977]
- 125206721: 40S ribosomal protein S28-2 [K02979]
- 125207561: 40S ribosomal protein S28-2 [K02979]
- 125211425: 40S ribosomal protein S28-2 [K02979]
- 125193083: 40S ribosomal protein S29-like [K02980]
- 125193965: 40S ribosomal protein S29 [K02980]
- 125211304: 40S ribosomal protein S29 [K02980]
- 125211903: 40S ribosomal protein S29 [K02980]
- 125205929: 40S ribosomal protein S30 [K02983]
- 125201694: 40S ribosomal protein S30 [K02983]
- 125216687: 40S ribosomal protein SA-like [K02998]
- 125208909: 40S ribosomal protein SA-like [K02998]
- 125203911: 40S ribosomal protein SA-like [K02998]
- 125215573: 40S ribosomal protein SA-like [K02998]
- 125223091: 50S ribosomal protein L1, chloroplastic-like [K02863]
- rpl2 (54111012): ribosomal protein L2 [K02886]
- rpl2 (54111058): ribosomal protein L2 [K02886]
- 125196390: 50S ribosomal protein L2, chloroplastic [K02886]
- 125199452: 50S ribosomal protein L2, chloroplastic [K02886]
- 125200724: 50S ribosomal protein L3, chloroplastic [K02906]
- RPL4 (125216057): 50S ribosomal protein L4, chloroplastic [K02926]
- 125218867: 50S ribosomal protein L4-like [K02926]
- 125213443: 50S ribosomal protein L4-like [K02926]
- 125205358: 50S ribosomal protein L5, chloroplastic [K02931]
- 125210833: 60S ribosomal protein L6, mitochondrial-like [K02933]
- 125218549: 60S ribosomal protein L6, mitochondrial-like [K02933]
- 125198567: 50S ribosomal protein L6, chloroplastic-like [K02933]
- EMB2394 (125198624): 50S ribosomal protein L6, chloroplastic-like [K02933]
- 125216345: 50S ribosomal protein L12, chloroplastic-like [K02935]
- 125216570: 50S ribosomal protein L7/L12-like [K02935]
- 125207542: 50S ribosomal protein L7/L12-like [K02935]
- 125195093: LOW QUALITY PROTEIN: 50S ribosomal protein L7/L12 [K02935]
- 125209818: 50S ribosomal protein L12, chloroplastic-like [K02935]
- 125219453: 50S ribosomal protein L7/L12-like [K02935]
- 125203660: 50S ribosomal protein L7/L12-like [K02935]
- RPL9 (125209768): 50S ribosomal protein L9, chloroplastic [K02939]
- 125203971: 50S ribosomal protein L9 [K02939]
- EMB3136 (125214409): 50S ribosomal protein L10, chloroplastic [K02864]
- PRPL11 (125219221): 50S ribosomal protein L11, chloroplastic [K02867]
- MRPL11 (125215278): 50S ribosomal protein L11-like [K02867]
- 125192090: 50S ribosomal protein L13, chloroplastic-like [K02871]
- 125216692: 50S ribosomal protein L13, chloroplastic-like [K02871]
- 125209955: 50S ribosomal protein L13 [K02871]
- 125187889: 50S ribosomal protein HLP, mitochondrial-like [K02874]
- rpl14 (54111007): ribosomal protein L14 [K02874]
- 125196981: 50S ribosomal protein HLP, mitochondrial-like [K02874]
- 125196982: 50S ribosomal protein HLP, mitochondrial-like [K02874]
- 125205676: 50S ribosomal protein L15, chloroplastic-like [K02876]
- 125206079: 50S ribosomal protein L15-like [K02876]
- 125213972: 50S ribosomal protein L15-like [K02876]
- rpl16 (54111008): 50S ribosomal protein L16 [K02878]
- 125192734: 50S ribosomal protein L17-like [K02879]
- 125192801: 50S ribosomal protein L17, chloroplastic-like [K02879]
- 125219690: 50S ribosomal protein L17-like [K02879]
- 125201059: 50S ribosomal protein L17, chloroplastic [K02879]
- 125189209: 50S ribosomal protein L18, chloroplastic-like [K02881]
- 125217716: uncharacterized protein LOC125217716 [K02881]
- 125207291: 50S ribosomal protein L18, chloroplastic-like [K02881]
- 125210393: 50S ribosomal protein L18 [K02881]
- 125199868: uncharacterized protein LOC125199868 [K02881]
- 125186839: 50S ribosomal protein L19-1, chloroplastic-like isoform X1 [K02884]
- 125216990: 50S ribosomal protein L19-2, chloroplastic-like [K02884]
- rpl20 (54110994): ribosomal protein L20 [K02887]
- 125213093: 50S ribosomal protein L20 [K02887]
- RPL21C (125188655): 50S ribosomal protein L21, chloroplastic [K02888]
- 125217725: 50S ribosomal protein L21, mitochondrial-like [K02888]
- 125223737: 50S ribosomal protein L21, mitochondrial-like isoform X1 [K02888]
- rpl22 (54111010): ribosomal protein L22 [K02890]
- 125196056: 50S ribosomal protein L22, chloroplastic-like [K02890]
- rpl23 (54111013): ribosomal protein L23 [K02892]
- rpl23 (54111057): ribosomal protein L23 [K02892]
- 125220637: uncharacterized protein LOC125220637 [K02892]
- RPL24 (125191931): 50S ribosomal protein L24, chloroplastic [K02895]
- 125211485: 50S ribosomal protein L24, chloroplastic-like isoform X1 [K02895]
- 125212137: 50S ribosomal protein L24 isoform X1 [K02895]
- 125192777: 50S ribosomal protein L25 [K02897]
- 125211786: 50S ribosomal protein L25-like [K02897]
- 125214422: 50S ribosomal protein L25-like [K02897]
- 125188709: 50S ribosomal protein L27-like isoform X1 [K02899]
- 125196185: 50S ribosomal protein L27-like isoform X1 [K02899]
- 125219461: 50S ribosomal protein L27, chloroplastic-like [K02899]
- 125200828: 50S ribosomal protein L27, chloroplastic-like [K02899]
- PRPL28 (125192938): 50S ribosomal protein L28, chloroplastic [K02902]
- 125210531: 54S ribosomal protein L24, mitochondrial-like [K02902]
- 125211821: 54S ribosomal protein L24, mitochondrial-like [K02902]
- 125203403: 50S ribosomal protein L29, chloroplastic [K02904]
- 125211507: 50S ribosomal protein L30-like [K02907]
- 125219164: 50S ribosomal protein L30-like [K02907]
- EMB2184 (125220031): 50S ribosomal protein L31, chloroplastic [K02909]
- rpl32 (54111030): ribosomal protein L32 [K02911]
- 125205523: uncharacterized protein LOC125205523 [K02911]
- 125203954: uncharacterized protein LOC125203954 [K02911]
- 125204177: uncharacterized protein LOC125204177 [K02911]
- rpl33 (54110992): ribosomal protein L33 [K02913]
- 125197209: 50S ribosomal protein L33-like [K02913]
- 125223929: 50S ribosomal protein L33-like [K02913]
- 125187640: uncharacterized protein LOC125187640 [K02914]
- 125192815: 50S ribosomal protein L34, chloroplastic [K02914]
- PRPL35 (125188665): 50S ribosomal protein L35, chloroplastic-like [K02916]
- 125193716: 50S ribosomal protein L35, chloroplastic-like [K02916]
- rpl36 (54111004): ribosomal protein L36 [K02919]
- 125218589: 60S ribosomal protein L3 [K02925]
- 125197369: 60S ribosomal protein L3-1-like [K02925]
- 125213094: 60S ribosomal protein L3-1 [K02925]
- 125222445: 60S ribosomal protein L3-1-like [K02925]
- 125207170: 60S ribosomal protein L4-like [K02930]
- 125218917: 60S ribosomal protein L4-1-like [K02930]
- 125213262: 60S ribosomal protein L4 [K02930]
- 125213678: 60S ribosomal protein L4-like [K02930]
- 125190173: 60S ribosomal protein L5-like [K02932]
- 125190247: 60S ribosomal protein L5-like [K02932]
- 125210579: 60S ribosomal protein L5-like [K02932]
- 125218754: 60S ribosomal protein L5-like [K02932]
- 125202395: 60S ribosomal protein L5-like [K02932]
- 125224551: 60S ribosomal protein L6-like [K02934]
- 125194040: 60S ribosomal protein L6-like [K02934]
- 125207743: 60S ribosomal protein L6-like [K02934]
- 125219402: 60S ribosomal protein L6-like [K02934]
- 125187129: 60S ribosomal protein L7-1-like [K02937]
- 125188384: 60S ribosomal protein L7-1 [K02937]
- 125194919: 60S ribosomal protein L7-3-like [K02937]
- 125202246: 60S ribosomal protein L7-4-like [K02937]
- 125202287: 60S ribosomal protein L7-2-like [K02937]
- 125203185: 60S ribosomal protein L7-4-like [K02937]
- 125203282: 60S ribosomal protein L7-2-like [K02937]
- 125203365: 60S ribosomal protein L7-4-like [K02937]
- 125224087: 60S ribosomal protein L7-4-like [K02937]
- 125216456: 60S ribosomal protein L8-like [K02938]
- 125207702: 60S ribosomal protein L8 [K02938]
- 125195970: 60S ribosomal protein L8-like [K02938]
- 125215006: 60S ribosomal protein L8-like [K02938]
- 125211221: 60S ribosomal protein L9-2-like [K02940]
- 125202526: 60S ribosomal protein L9 [K02940]
- 125223637: 60S ribosomal protein L9 [K02940]
- 125203995: 60S ribosomal protein L9-2 [K02940]
- 125187659: 60S ribosomal protein L10-like [K02866]
- 125186465: 60S ribosomal protein L10 [K02866]
- 125223201: 60S ribosomal protein L10 [K02866]
- 125223908: 60S ribosomal protein L10 [K02866]
- 125187917: 60S ribosomal protein L10a-1 isoform X1 [K02865]
- 125224554: 60S ribosomal protein L10a-3 [K02865]
- 125210595: 60S ribosomal protein L10a [K02865]
- 125224282: 60S ribosomal protein L10a-2 [K02865]
- RPL16A (125187669): 60S ribosomal protein L11 [K02868]
- 125192712: 60S ribosomal protein L11 [K02868]
- 125208962: 60S ribosomal protein L11-like isoform X1 [K02868]
- 125190341: 60S ribosomal protein L12-3-like [K02870]
- 125217796: 60S ribosomal protein L12-3 isoform X1 [K02870]
- 125210965: 60S ribosomal protein L13-1-like [K02873]
- 125222392: 60S ribosomal protein L13-1-like [K02873]
- 125202186: 60S ribosomal protein L13-1-like [K02873]
- 125203823: 60S ribosomal protein L13-1 [K02873]
- 125191760: 60S ribosomal protein L13a-4-like [K02872]
- 125196569: 60S ribosomal protein L13a-4-like [K02872]
- 125219840: 60S ribosomal protein L13a-4 [K02872]
- 125202295: 60S ribosomal protein L13a-4-like [K02872]
- 125186654: 60S ribosomal protein L14-2-like [K02875]
- 125204386: 60S ribosomal protein L14-2-like [K02875]
- 125206137: 60S ribosomal protein L14-2-like [K02875]
- 125221989: 60S ribosomal protein L14-2 [K02875]
- 125185383: 60S ribosomal protein L15-like [K02877]
- 125192196: 60S ribosomal protein L15 [K02877]
- 125209517: 60S ribosomal protein L15-like [K02877]
- 125210868: 60S ribosomal protein L15-like [K02877]
- 125202413: 60S ribosomal protein L15-like [K02877]
- 125217855: 60S ribosomal protein L17-2 [K02880]
- 125203200: 60S ribosomal protein L17-2 isoform X1 [K02880]
- 125187826: 60S ribosomal protein L18-2-like [K02883]
- 125205652: 60S ribosomal protein L18-2 [K02883]
- 125207669: 60S ribosomal protein L18-2-like [K02883]
- 125186024: 60S ribosomal protein L18a [K02882]
- 125194368: 60S ribosomal protein L18a-like [K02882]
- 125194408: 60S ribosomal protein L18a [K02882]
- 125208882: 60S ribosomal protein L18a-like [K02882]
- 125222350: 60S ribosomal protein L18a-like [K02882]
- 125188578: 60S ribosomal protein L19-1-like [K02885]
- 125216364: 60S ribosomal protein L19-1-like [K02885]
- 125217584: 60S ribosomal protein L19-1 [K02885]
- 125199469: 60S ribosomal protein L19-1-like [K02885]
- 125203160: 60S ribosomal protein L19-1-like [K02885]
- 125191296: 60S ribosomal protein L21-2 [K02889]
- 125216538: 60S ribosomal protein L21-1-like [K02889]
- 125207497: 60S ribosomal protein L21-1-like [K02889]
- 125208433: 60S ribosomal protein L21-1-like [K02889]
- 125211374: 60S ribosomal protein L21-1-like [K02889]
- 125186085: 60S ribosomal protein L22-2-like [K02891]
- 125217127: 60S ribosomal protein L22-2 [K02891]
- 125221777: 60S ribosomal protein L22-2-like [K02891]
- 125222113: 60S ribosomal protein L22-2-like [K02891]
- 125203698: 60S ribosomal protein L22-2-like [K02891]
- 125189120: 60S ribosomal protein L23 [K02894]
- 125192048: 60S ribosomal protein L23 [K02894]
- 125221602: 60S ribosomal protein L23 [K02894]
- 125221603: 60S ribosomal protein L23 [K02894]
- 125201430: 60S ribosomal protein L23 [K02894]
- 125215855: 60S ribosomal protein L23a-1-like [K02893]
- 125215915: 60S ribosomal protein L23a-1-like [K02893]
- 125216361: 60S ribosomal protein L23a-1 [K02893]
- 125209699: 60S ribosomal protein L23A-like [K02893]
- 125199091: 60S ribosomal protein L23A-like [K02893]
- 125200456: 60S ribosomal protein L23A-like [K02893]
- 125201023: 60S ribosomal protein L23A [K02893]
- 125222977: 60S ribosomal protein L23A-like [K02893]
- 125188487: 60S ribosomal protein L24 [K02896]
- 125211121: 60S ribosomal protein L24-like [K02896]
- 125219393: probable ribosome biogenesis protein RLP24 [K02896]
- 125198161: 60S ribosomal protein L24-like [K02896]
- 125221781: 60S ribosomal protein L24-like [K02896]
- 125205473: 60S ribosomal protein L26-1-like [K02898]
- 125205740: 60S ribosomal protein L26-1-like [K02898]
- 125203996: 60S ribosomal protein L26-1 [K02898]
- 125187149: 60S ribosomal protein L27-3-like [K02901]
- 125194404: 60S ribosomal protein L27-3 [K02901]
- 125222295: 60S ribosomal protein L27-3-like [K02901]
- 125203771: 60S ribosomal protein L27-3-like [K02901]
- 125189015: 60S ribosomal protein L27a-3 [K02900]
- 125189016: 60S ribosomal protein L27a-3-like [K02900]
- 125189017: 60S ribosomal protein L27a-3-like [K02900]
- 125190505: 60S ribosomal protein L27a-3 [K02900]
- 125205693: 60S ribosomal protein L27a-2-like [K02900]
- 125203970: 60S ribosomal protein L27a-3-like [K02900]
- 125186606: 60S ribosomal protein L28-1-like [K02903]
- 125203327: 60S ribosomal protein L28-1-like [K02903]
- 125204275: 60S ribosomal protein L28-1-like [K02903]
- 125192963: 60S ribosomal protein L29-1-like [K02905]
- 125211309: 60S ribosomal protein L30-like [K02908]
- 125219242: 60S ribosomal protein L30-like [K02908]
- 125212020: 60S ribosomal protein L30-like [K02908]
- 125200626: 60S ribosomal protein L30-like [K02908]
- 125200996: 60S ribosomal protein L30 [K02908]
- 125223740: 60S ribosomal protein L30-like [K02908]
- 125197306: 60S ribosomal protein L31 [K02910]
- 125201222: 60S ribosomal protein L31-like isoform X1 [K02910]
- 125201223: 60S ribosomal protein L31-like [K02910]
- 125189838: 60S ribosomal protein L32-1-like [K02912]
- 125210644: 60S ribosomal protein L32-1-like [K02912]
- 125211949: 60S ribosomal protein L32-1-like [K02912]
- 125205845: 60S ribosomal protein L34 [K02915]
- 125205846: 60S ribosomal protein L34-like [K02915]
- 125207153: 60S ribosomal protein L34 [K02915]
- 125207154: 60S ribosomal protein L34 [K02915]
- 125223421: 60S ribosomal protein L34-like [K02915]
- 125186530: 60S ribosomal protein L35-like [K02918]
- 125218477: 60S ribosomal protein L35-like [K02918]
- 125211202: 60S ribosomal protein L35 [K02918]
- 125223948: 60S ribosomal protein L35-like [K02918]
- 125217777: 60S ribosomal protein L35a-3-like [K02917]
- 125210341: 60S ribosomal protein L35a-3-like [K02917]
- 125221979: 60S ribosomal protein L35a-3-like [K02917]
- 125223700: 60S ribosomal protein L35a-3 [K02917]
- 125210696: 60S ribosomal protein L36-2-like [K02920]
- 125214207: 60S ribosomal protein L36-2-like [K02920]
- 125215247: 60S ribosomal protein L36-2-like [K02920]
- 125190169: 60S ribosomal protein L37-3 [K02922]
- 125204290: 60S ribosomal protein L37-3 [K02922]
- 125206486: 60S ribosomal protein L37-3-like [K02922]
- 125195197: 60S ribosomal protein L37-like [K02922]
- 125204110: 60S ribosomal protein L37-3-like [K02922]
- 125195743: 60S ribosomal protein L37a-1 [K02921]
- 125221181: 60S ribosomal protein L37a-1 [K02921]
- 125222028: 60S ribosomal protein L37a-1 [K02921]
- 125213484: 60S ribosomal protein L37a-1 [K02921]
- 125185586: 60S ribosomal protein L38-like [K02923]
- 125216970: 60S ribosomal protein L38 [K02923]
- 125219021: 60S ribosomal protein L38-like [K02923]
- 125223522: 60S ribosomal protein L38-like [K02923]
- 125190476: 60S ribosomal protein L39-3 [K02924]
- 125191033: 60S ribosomal protein L39-3 isoform X1 [K02924]
- 125195829: 60S ribosomal protein L39-3 [K02924]
- 125204193: 60S ribosomal protein L39-3 [K02924]
- 125207340: ubiquitin-60S ribosomal protein L40 [K02927]
- 125207824: ubiquitin-40S ribosomal protein S27a-like [K02927]
- 125212078: ubiquitin-60S ribosomal protein L40 [K02927]
- 125212461: ubiquitin-60S ribosomal protein L40 [K02927]
- 125213693: ubiquitin-60S ribosomal protein L40 [K02927]
- 125223955: ubiquitin-60S ribosomal protein L40-like [K02927]
- 125187099: 60S ribosomal protein L44 [K02929]
- 125205808: 60S ribosomal protein L44 [K02929]
- 125211185: 60S ribosomal protein L44 [K02929]
- 125212409: 60S ribosomal protein L44 [K02929]
- 125215405: 60S ribosomal protein L44 [K02929]
- 125224381: LOW QUALITY PROTEIN: 60S acidic ribosomal protein P0-like [K02941]
- 125202067: 60S acidic ribosomal protein P0-like [K02941]
- 125205520: 60S acidic ribosomal protein P1-like [K02942]
- 125216640: 60S acidic ribosomal protein P1-like [K02942]
- 125209730: 60S acidic ribosomal protein P3-like [K02942]
- 125210971: 60S acidic ribosomal protein P1-like [K02942]
- 125215727: 60S acidic ribosomal protein P2B-like [K02943]
- 125216289: 60S acidic ribosomal protein P2A-like [K02943]
- 125217950: 60S acidic ribosomal protein P2A-like [K02943]
- 125218175: 60S acidic ribosomal protein P2-2-like [K02943]
- 125211201: 60S acidic ribosomal protein P2A-like [K02943]
- 125212512: 60S acidic ribosomal protein P2B-like isoform X1 [K02943]
